Tetrahydrofolate biosynthesis II

Organism: Triticum turgidum
Source: Plant Reactome R-TTU-1119523; GO: tetrahydrofolate biosynthetic process (GO:0046654)

Inferred computationally, by protein orthology, from the curated rice pathway; names of forms and residue numbers follow that pathway's proteins.

Parent pathway: Cofactor biosyntheses

Steps, following the curated links (steps without a link are placed after those that make their inputs):

(1) dihydroneopterin aldolase
Inputs: dihydroneopterin
Outputs: glycolaldehyde + 6-hydroxymethyl-dihydropterin
Takes place in: cytosol
Enzyme or catalyst: Homologues of dihydroneopterin aldolase (LOC_OS08G44210.1), dihydroneopterin aldolase activity (EC 4.1.2.25)
Where:
  dihydroneopterin = 7,8-dihydroneopterin
  Homologues of dihydroneopterin aldolase (LOC_OS08G44210.1) = any of TRITD7Bv1G086990, TRITD7Av1G116340, TRITD1Av1G010530, TRITD1Bv1G014160
Followed by: step 2

(2) 2-amino-4-hydroxy-6-hydroxymethyldihydropteridine pyrophosphokinase
Inputs: 6-hydroxymethyl-dihydropterin + ATP
Outputs: 2-amino-4-hydroxy-6-hydroxymethyl-7,8-dihydropteridine diphosphate + AMP
Takes place in: cytosol
Enzyme or catalyst: Homologues of folic acid synthesis protein (LOC_OS07G42632.1), 2-amino-4-hydroxy-6-hydroxymethyldihydropteridine diphosphokinase activity (EC 2.7.6.3)
Where:
  2-amino-4-hydroxy-6-hydroxymethyl-7,8-dihydropteridine diphosphate = (2-amino-4-hydroxy-7,8-dihydropteridin-6-yl)methyl trihydrogen diphosphate
  Homologues of folic acid synthesis protein (LOC_OS07G42632.1) = any of TRITD2Bv1G064710, TRITD2Av1G053030
Followed by: step 3

(3) Dihydropteroate synthase
Inputs: ABENZ + 2-amino-4-hydroxy-6-hydroxymethyl-7,8-dihydropteridine diphosphate
Outputs: 7,8-dihydropteroate + PPi
Takes place in: cytosol
Enzyme or catalyst: dihydropteroate synthase, dihydropteroate synthase activity (EC 2.5.1.15)
Where:
  ABENZ = 4-aminobenzoic acid
  7,8-dihydropteroate = 7,8-dihydropteroic acid
  dihydropteroate synthase = any of Homologues of folic acid synthesis protein (LOC_OS07G42632.1), Homologues of vacuolar protein-sorting protein bro1 (LOC_OS10G35250.1)
  Homologues of vacuolar protein-sorting protein bro1 (LOC_OS10G35250.1) = any of TRITD1Av1G105880, TRITD1Bv1G106310

(4) dihydrofolate reductase
Inputs: DHF + NADPH + H+
Outputs: NADP+ + THF
Takes place in: cytosol
Enzyme or catalyst: Homologues of bifunctional dihydrofolate reductase-thymidylate synthase (LOC_OS12G26060.1), dihydrofolate reductase activity (EC 1.5.1.3)
Where:
  DHF = dihydrofolate(2-)
  THF = (6S)-5,6,7,8-tetrahydrofolate(2-)
  Homologues of bifunctional dihydrofolate reductase-thymidylate synthase (LOC_OS12G26060.1) = any of TRITD2Bv1G241320, TRITD2Av1G277340
Followed by: step 6, step 5

(5) tetrahydrofolate synthase
Inputs: ATP + L-Glu + THF
Outputs: ADP + Pi + THF-L-glutamate
Takes place in: cytosol
Enzyme or catalyst: tetrahydrofolate synthase, tetrahydrofolylpolyglutamate synthase activity (EC 6.3.2.17)
Where:
  L-Glu = L-glutamate(1-)
  THF-L-glutamate = 5,6,7,8-tetrahydrofolyl-L-glutamic acid
  tetrahydrofolate synthase = any of Homologues of folylpolyglutamate synthetase (LOC_OS10G35940.1), Homologues of folylpolyglutamate synthase (LOC_OS03G02030.1), TRITD1Bv1G128980
  Homologues of folylpolyglutamate synthetase (LOC_OS10G35940.1) = any of TRITD1Av1G111900, TRITD1Bv1G112470
  Homologues of folylpolyglutamate synthase (LOC_OS03G02030.1) = any of TRITD5Av1G257300, TRITD0Uv1G036950

(6) folylpolyglutamate synthetase
Inputs: ATP + a tetrahydrofolate polyglutamate + L-Glu
Outputs: ADP + Pi + a tetrahydrofolate polyglutamate
Takes place in: cytosol
Enzyme or catalyst: tetrahydrofolate synthase, tetrahydrofolylpolyglutamate synthase activity (EC 6.3.2.17)

(7) an N10-formyl-tetrahydrofolate+ADP+phosphate->a tetrahydrofolate polyglutamate+ATP+formate
Inputs: an N10-formyl-tetrahydrofolate + ADP + Pi
Outputs: a tetrahydrofolate polyglutamate + ATP + HCOOH
Takes place in: cytosol
Enzyme or catalyst: Homologues of formate--tetrahydrofolate ligase (LOC_OS09G27420.1)
Where:
  HCOOH = formate
  Homologues of formate--tetrahydrofolate ligase (LOC_OS09G27420.1) = any of TRITD5Bv1G136250, TRITD5Av1G146440

Participating genes (17): TRITD0Uv1G036950, TRITD1Av1G010530, TRITD1Av1G105880, TRITD1Av1G111900, TRITD1Bv1G014160, TRITD1Bv1G106310, TRITD1Bv1G112470, TRITD1Bv1G128980, TRITD2Av1G053030, TRITD2Av1G277340, TRITD2Bv1G064710, TRITD2Bv1G241320, TRITD5Av1G146440, TRITD5Av1G257300, TRITD5Bv1G136250, TRITD7Av1G116340, TRITD7Bv1G086990